5-phospho-alpha-D-ribose 1-diphosphate biosynthesis in Teredinibacter turnerae T7901

Class: Metabolic intermediate biosynthesis. Proteins placed by automatic annotation (unreviewed entries).

Sub-pathway: 5-phospho-alpha-D-ribose 1-diphosphate from D-ribose 5-phosphate (route I)
Step 1 of 1: ribose-phosphate diphosphokinase (EC 2.7.6.1). Genes: prs (TERTU_3851, C5BT01)
  D-ribose 5-phosphate + ATP = 5-phospho-alpha-D-ribose 1-diphosphate + AMP + H(+) [RHEA:15609]
